One subsystem of EMBL GEMs Tepidicaulis marinus MA2, a genome-scale metabolic model of Tepidicaulis marinus MA2: 3 reactions and 3 genes.
The model file names no subsystems; reactions are grouped by the subsystem or pathway that their identifiers have in BiGG, VMH, KEGG or MetaCyc, so a group may be only a fragment of its pathway.

1. Pyruvate carboxylase, EC 6.4.1.1
   ATP + Bicarbonate + Pyruvate → ADP + H+ + Oxaloacetate + Phosphate  (cytosol)
   Genes: WP_045444247.1

2. Pyruvate dehydrogenase (dihydrolipoamide dehydrogenase) reversible, EC 1.8.1.4
   NAD+ + Dihydrolipoamide → H+ + NADH + Lipoamide  (cytosol)
   Genes: WP_045443314.1

3. Oxoglutarate dehydrogenase (lipoamide), EC 1.2.4.2
   2-Oxoglutarate + H+ + Lipoamide ⇌ CO2 + S Succinyldihydrolipoamide  (cytosol)
   Genes: WP_045443743.1

Subsystem: TCA cycle